A KEGG organism pathway
Organism: Roseobacter denitrificans (Prokaryotes > Bacteria > Alphaproteobacteria > Roseobacter)
Projected from a reference pathway through KEGG orthologs, so not all of it need apply to this organism.

Genes:
secY (RD1_1432): preprotein translocase, SecY subunit [K03076]
secE (RD1_4025): preprotein translocase, SecE subunit, putative [K03073]
secG (RD1_1907): preprotein translocase, SecG subunit, putative [K03075]
secD (RD1_2544): protein-export membrane protein SecD, putative [K03072]
secF (RD1_2545): protein-export membrane protein SecF [K03074]
yajC (RD1_2543): preprotein translocase, YajC subunit, putative [K03210]
oxaA (RD1_1455): inner membrane protein oxaA, putative [K03217]
secA (RD1_0382): preprotein translocase, SecA subunit, putative [K03070; EC 7.4.2.8]
secB (RD1_0441): protein-export protein SecB, putative [K03071]
RD1_1315: signal recognition particle protein, putative [K03106; EC 3.6.5.4]
ftsY (RD1_1932): signal recognition particle-docking protein FtsY [K03110]
RD1_3255: twin-arginine translocation protein, TatA/E family, putative [K03116]
tatB (RD1_3254): Sec-independent protein translocase protein tatB-like protein, putative [K03117]
tatC (RD1_3253): Sec-independent protein translocase TatC, putative [K03118]
lepB (RD1_1365): signal peptidase I, putative [K03100; EC 3.4.21.89]
lspA (RD1_0656): signal peptidase II, putative [K03101; EC 3.4.23.36]

This pathway is Protein export - Roseobacter denitrificans.
KEGG pathway rde03060
Class: Genetic Information Processing > Folding, sorting and degradation
